# RNA processing > organelle machinery > RNA modification > C-to-U RNA editing > PPR-type RNA editing factor activities > RNA editing factor (SLO2)

Organism: Fragaria vesca
Source: MapMan bin assignment (PLAZA 5.0)

Genes assigned to this bin (1):
- FvH4_7g02360

Identifier: 16.11.3.3.4.2
Parent bin: RNA processing > organelle machinery > RNA modification > C-to-U RNA editing > PPR-type RNA editing factor activities
